Organism: Sanguibacter keddieii DSM 10542. Proteins placed by automatic annotation (unreviewed entries).

Sub-pathway: N(2)-acetyl-L-ornithine from L-glutamate
Step 1 of 4: amino-acid N-acetyltransferase (EC 2.3.1.1); glutamate N-acetyltransferase (EC 2.3.1.35). Genes: argJ (Sked_22320, D1BIH0)
  L-glutamate + acetyl-CoA = N-acetyl-L-glutamate + CoA + H(+) [RHEA:24292]
  N(2)-acetyl-L-ornithine + L-glutamate = N-acetyl-L-glutamate + L-ornithine [RHEA:15349]
Step 2 of 4: acetylglutamate kinase (EC 2.7.2.8). Genes: argB (Sked_22310, D1BIG9)
  N-acetyl-L-glutamate + ATP = N-acetyl-L-glutamyl 5-phosphate + ADP [RHEA:14629]
Step 3 of 4: N-acetyl-gamma-glutamyl-phosphate reductase (EC 1.2.1.38). Genes: argC (Sked_22330, D1BIH1)
  N-acetyl-L-glutamate 5-semialdehyde + phosphate + NADP(+) = N-acetyl-L-glutamyl 5-phosphate + NADPH + H(+) [RHEA:21588]
Step 4 of 4: acetylornithine transaminase (EC 2.6.1.11). Genes: argD (Sked_22300, D1BIG8)
  N(2)-acetyl-L-ornithine + 2-oxoglutarate = N-acetyl-L-glutamate 5-semialdehyde + L-glutamate [RHEA:18049]

Sub-pathway: carbamoyl phosphate from bicarbonate
Step 1 of 1: carbamoyl-phosphate synthase (glutamine-hydrolyzing) (EC 6.3.5.5). Genes: carA (Sked_17990, D1BH06)
  hydrogencarbonate + L-glutamine + 2 ATP + H2O = carbamoyl phosphate + L-glutamate + 2 ADP + phosphate + 2 H(+) [RHEA:18633]
  L-glutamine + H2O = L-glutamate + NH4(+) [RHEA:15889]
Step 1 of 1: carbamoyl-phosphate synthase (glutamine-hydrolyzing) (EC 6.3.5.5); carbamoyl-phosphate synthase (ammonia) (EC 6.3.4.16). Genes: carB (Sked_18000, D1BH07)
  hydrogencarbonate + L-glutamine + 2 ATP + H2O = carbamoyl phosphate + L-glutamate + 2 ADP + phosphate + 2 H(+) [RHEA:18633]
  hydrogencarbonate + NH4(+) + 2 ATP = carbamoyl phosphate + 2 ADP + phosphate + 2 H(+) [RHEA:18029]

Sub-pathway: L-arginine from L-ornithine and carbamoyl phosphate
Step 2 of 3: argininosuccinate synthase (EC 6.3.4.5). Genes: argG (Sked_22270, D1BIG5)
  L-citrulline + L-aspartate + ATP = 2-(N(omega)-L-arginino)succinate + AMP + diphosphate + H(+) [RHEA:10932]
Step 3 of 3: argininosuccinate lyase (EC 4.3.2.1). Genes: argH (Sked_22260, D1BIG4)
  2-(N(omega)-L-arginino)succinate = fumarate + L-arginine [RHEA:24020]

Not placed at a step:
Other members. Genes: argR (Sked_22280, D1BIG6)

Pathway: L-arginine biosynthesis (amino-acid biosynthesis) in Sanguibacter keddieii DSM 10542.
